Organism: Solanum tuberosum
Source: MapMan bin assignment (PLAZA 5.0)

Genes assigned to this bin (1):
- LOC102605468 (serine/threonine-protein kinase GRIK1)

MapMan bin: Multi-process regulation > SnRK1-kinase regulatory system > SnRK1-activating protein kinase (GRIK)
Identifier: 27.3.2
Parent bin: Multi-process regulation > SnRK1-kinase regulatory system
